Organism: Eragrostis curvula
Source: MapMan bin assignment (PLAZA 5.0)

Genes assigned to this bin (1):
- EJB05_06930

MapMan bin: Amino acid metabolism > biosynthesis > glutamate family > glutamate-derived amino acids > arginine > argininosuccinate lyase
Identifier: 4.1.1.1.2.4
Parent bin: Amino acid metabolism > biosynthesis > glutamate family > glutamate-derived amino acids > arginine
